Organism: Cucumis sativus L.
Source: MapMan bin assignment (PLAZA 5.0)

Genes assigned to this bin (2):
- CsaV3_1G041480
- CsaV3_3G023050

MapMan bin: Solute transport > carrier-mediated transport > fatty acid transporter (FAX)
Identifier: 24.2.21
Parent bin: Solute transport > carrier-mediated transport
